Organism: Paenirhodobacter hankyongi. Proteins placed by automatic annotation (unreviewed entries).

Member: 3-deoxy-8-phosphooctulonate synthase (EC 2.5.1.55). Genes: kdsA (DYS74_12420, A0A421BM75)
  D-arabinose 5-phosphate + phosphoenolpyruvate + H2O = 3-deoxy-alpha-D-manno-2-octulosonate-8-phosphate + phosphate [RHEA:14053]

Pathway: lipopolysaccharide biosynthesis (bacterial outer membrane biogenesis) in Paenirhodobacter hankyongi.
